One subsystem of EMBL GEMs Caldanaerobacter subterraneus subsp tengcongensis MB4, a genome-scale metabolic model of Caldanaerobacter subterraneus subsp tengcongensis MB4: 12 reactions and 14 genes.
The model file names no subsystems; reactions are grouped by the subsystem or pathway that their identifiers have in BiGG, VMH, KEGG or MetaCyc, so a group may be only a fragment of its pathway.

- Cys-Gly + H2O → L-Cysteine + Glycine in the cytosol. Alanyl aminopeptidase (cys-gly) (EC 3.4.13.18), encoded by WP_041587172.1.
- O-Acetyl-L-serine + Reduced thioredoxin + Thiosulfate ⇌ Acetate + L-Cysteine + H+ + Sulfite + Oxidized thioredoxin in the cytosol. Cysteine synthase  Thiosulfate (EC 2.5.1.47, 2.5.1.49, 4.2.99.8), encoded by WP_011025479.1.
- L-Cysteine + H2O → Hydrogen sulfide + Ammonium + Pyruvate in the cytosol. Cysteine Desulfhydrase (EC 4.4.1.8), encoded by WP_011025811.1 or WP_081427410.1 or WP_081427443.1.
- O-Acetyl-L-serine + Hydrogen sulfide → Acetate + L-Cysteine + H+ in the cytosol. Cysteine synthase (EC 2.5.1.65), encoded by WP_011026244.1 or WP_011026496.1.
- L-Cysteine → L-Alanine + Sulfur in the cytosol. Cysteine desulfurase, encoded by WP_041587172.1.
- O-Acetyl-L-serine + Hydrogen sulfide → Acetate + L-Cysteine in the cytosol. Cysteine synthase (EC 2.5.1.47, 2.5.1.65), encoded by WP_011025479.1.
- ATP + GTP + H2O + Sulfate → Adenosine 5'-phosphosulfate + GDP + Phosphate + Diphosphate in the cytosol. Sulfate adenyltransferase (EC 2.7.7.4), encoded by WP_011026340.1.
- Adenosine 5'-phosphosulfate + ATP → ADP + H+ + 3'-Phosphoadenylyl sulfate in the cytosol. Adenylyl-sulfate kinase (EC 2.7.1.25), encoded by WP_011025135.1.
- Glutaredoxin (reduced) + 3'-Phosphoadenylyl sulfate → Glutaredoxin (oxidized) + 2 H+ + Adenosine 3',5'-bisphosphate + Sulfite in the cytosol. Phosphoadenylyl-sulfate reductase (glutaredoxin) (EC 1.8.4.8), encoded by WP_022587862.1.
- H2O + Adenosine 3',5'-bisphosphate → AMP + Phosphate in the cytosol. 3',5'-bisphosphate nucleotidase (EC 3.1.3.7), encoded by WP_009610237.1.
- Acetyl-CoA + L-Serine ⇌ O-Acetyl-L-serine + CoA in the cytosol. Serine O-acetyltransferase (EC 2.3.1.30), encoded by WP_011025074.1 or WP_011026360.1.
- O-Acetyl-L-serine + Thiosulfate → Acetate + S-Sulfo-L-cysteine in the cytosol. O-acetyl-L-serine sulfhydrylase (EC 2.5.1.47), encoded by WP_009610460.1 or WP_011025479.1.

Subsystem: Cysteine Metabolism